Pathway: beta-Lactam resistance - Actinobacillus indolicus
KEGG pathway aio01501
Organism: Actinobacillus indolicus (Prokaryotes > Bacteria > other Gammaproteobacteria > Actinobacillus)
Derived from the reference map by orthology, which does not show that the pathway is active here.
Class: Human Diseases > Drug resistance: antimicrobial

Interactions and regulation (reference wiring, genes placed by orthology):
  EXH44_10245 [acrR] represses expression of EXH44_10240 [acrA] and EXH44_10235 [acrB].
  EXH44_00875 [penP] inhibits beta-Lactam antibiotics.
  beta-Lactam antibiotics inhibits EXH44_02710 [mrcA], mrdA, EXH44_03210 [ftsI] and the complex of EXH44_10235 [acrB] + EXH44_10240 [acrA].
  beta-Lactam antibiotics indirectly activates EXH44_08445 [ampG] and oppB group (oppB, oppC, EXH44_01040 [oppA], EXH44_02255 [oppA], EXH44_02240 [oppD], EXH44_02235 [oppF]).
  oppB group indirectly activates nagZ.
  EXH44_08445 [ampG] indirectly activates nagZ.

Genes:
  EXH44_08445: MFS transporter [K08218]
  nagZ (EXH44_09130): beta-N-acetylhexosaminidase [K01207; EC 3.2.1.52]
  EXH44_01040: oligopeptide ABC transporter substrate-binding protein OppA [K15580]
  EXH44_02255: oligopeptide ABC transporter substrate-binding protein OppA [K15580]
  oppB (EXH44_02250): oligopeptide ABC transporter permease OppB [K15581]
  oppC (EXH44_02245): oligopeptide ABC transporter permease OppC [K15582]
  EXH44_02240: ABC transporter ATP-binding protein [K15583]
  EXH44_02235: ABC transporter ATP-binding protein [K10823]
  EXH44_00875: cephalosporin-hydrolyzing class A beta-lactamase ROB-1 [K17836; EC 3.5.2.6]
  EXH44_10245: TetR/AcrR family transcriptional regulator [K18136]
  EXH44_10240: efflux RND transporter periplasmic adaptor subunit [K03585]
  EXH44_10235: efflux RND transporter permease subunit [K18138]
  EXH44_02710: PBP1A family penicillin-binding protein [K05366; EC 2.4.99.28, 3.4.16.4]
  mrdA (EXH44_06370): penicillin-binding protein 2 [K05515; EC 3.4.16.4]
  EXH44_03210: cell division protein FtsI [K03587; EC 3.4.16.4]
